MapMan bin: RNA processing > RNA modification > mRNA methylation > N6-methylated AMP degradation > N6-methylated-AMP deaminase (MAPDA/ADAL)
Species: Calamus simplicifolius
Database: MapMan bin assignment (PLAZA 5.0)
Identifier: 16.5.8.4.1
Parent bin: RNA processing > RNA modification > mRNA methylation > N6-methylated AMP degradation

Genes assigned to this bin (1):
- CALSI_Maker00043867
